# Peptidoglycan biosynthesis - Komagataeibacter saccharivorans
KEGG pathway ksc00550
Organism: Komagataeibacter saccharivorans (Prokaryotes > Bacteria > Alphaproteobacteria > Komagataeibacter)
The steps and any description are KEGG's general ones. This genome's genes are matched to them by orthology.
Class: Metabolism > Glycan biosynthesis and metabolism

Peptidoglycan is a macromolecule made of long aminosugar strands cross-linked by short peptides. It forms the cell wall in bacteria surrounding the cytoplasmic membrane. The glycan strands are typically comprised of repeating N-acetylglucosamine (GlcNAc) and N-acetylmuramic acid (MurNAc) disaccharides. Each MurNAc is linked to a peptide of three to five amino acid residues. Disaccharide subunits are first assembled on the cytoplasmic side of the bacterial membrane on a polyisoprenoid anchor (lipid I and II). Polymerization of disaccharide subunits by transglycosylases and cross-linking of glycan strands by transpeptidases occur on the other side of the membrane. Bacterial cell wall biosynthesis inhibitors form a major class of antibiotics.

## Reactions
- UDP-N-acetyl-alpha-D-glucosamine => UDP-N-acetyl-3-(1-carboxyvinyl)-D-glucosamine. Phosphoenolpyruvate + UDP-N-acetyl-alpha-D-glucosamine <=> UDP-N-acetyl-3-(1-carboxyvinyl)-D-glucosamine + Orthophosphate (R00660, EC 2.5.1.7). Catalysed by UDP-N-acetylglucosamine 1-carboxyvinyltransferase: murA (CD178_01570).
- UDP-N-acetyl-3-(1-carboxyvinyl)-D-glucosamine => UDP-N-acetylmuramate. UDP-N-acetylmuramate + NAD+ <=> UDP-N-acetyl-3-(1-carboxyvinyl)-D-glucosamine + NADH + H+ (R03191, EC 1.3.1.98). Catalysed by UDP-N-acetylmuramate dehydrogenase: murB (CD178_02131).
- UDP-N-acetylmuramate => UDP-N-acetylmuramoyl-L-alanine. ATP + UDP-N-acetylmuramate + L-Alanine <=> ADP + Orthophosphate + UDP-N-acetylmuramoyl-L-alanine (R03193, EC 6.3.2.8). Catalysed by UDP-N-acetylmuramate--alanine ligase: murC (CD178_02132).
- UDP-N-acetylmuramoyl-L-alanine => UDP-N-acetylmuramoyl-L-alanyl-D-glutamate. ATP + UDP-N-acetylmuramoyl-L-alanine + D-Glutamate <=> ADP + Orthophosphate + UDP-N-acetylmuramoyl-L-alanyl-D-glutamate (R02783, EC 6.3.2.9). Catalysed by UDP-N-acetylmuramoylalanine--D-glutamate ligase: murD (CD178_02135).
- UDP-N-acetylmuramoyl-L-alanyl-gamma-D-glutamyl-L-lysine + D-Alanyl-D-alanine => UDPMurNAc(oyl-L-Ala-D-gamma-Glu-L-Lys-D-Ala-D-Ala). ATP + UDP-N-acetylmuramoyl-L-alanyl-gamma-D-glutamyl-L-lysine + D-Alanyl-D-alanine <=> ADP + Orthophosphate + UDPMurNAc(oyl-L-Ala-D-gamma-Glu-L-Lys-D-Ala-D-Ala) (R04573, EC 6.3.2.10). Catalysed by UDP-N-acetylmuramoyl-tripeptide--D-alanyl-D-alanine ligase: murF (CD178_02137).
- UDPMurNAc(oyl-L-Ala-D-gamma-Glu-L-Lys-D-Ala-D-Ala) + di-trans,poly-cis-Undecaprenyl phosphate => MurAc(oyl-L-Ala-D-gamma-Glu-L-Lys-D-Ala-D-Ala)-diphospho-undecaprenol. UDPMurNAc(oyl-L-Ala-D-gamma-Glu-L-Lys-D-Ala-D-Ala) + di-trans,poly-cis-Undecaprenyl phosphate <=> UMP + MurAc(oyl-L-Ala-D-gamma-Glu-L-Lys-D-Ala-D-Ala)-diphospho-undecaprenol (R05629, EC 2.7.8.13). Catalysed by phospho-N-acetylmuramoyl-pentapeptide-transferase: mraY (CD178_02136).
- MurAc(oyl-L-Ala-D-gamma-Glu-L-Lys-D-Ala-D-Ala)-diphospho-undecaprenol => Undecaprenyl-diphospho-N-acetylmuramoyl-(N-acetylglucosamine)-L-alanyl-gamma-D-glutamyl-L-lysyl-D-alanyl-D-alanine. MurAc(oyl-L-Ala-D-gamma-Glu-L-Lys-D-Ala-D-Ala)-diphospho-undecaprenol + UDP-N-acetyl-alpha-D-glucosamine <=> Undecaprenyl-diphospho-N-acetylmuramoyl-(N-acetylglucosamine)-L-alanyl-gamma-D-glutamyl-L-lysyl-D-alanyl-D-alanine + UDP (R05662, EC 2.4.1.227). Catalysed by UDP-N-acetylglucosamine--N-acetylmuramyl-(pentapeptide) pyrophosphoryl-undecaprenol N-acetylglucosamine transferase: murG (CD178_02133).
- UDP-N-acetylmuramoyl-L-alanyl-D-glutamate => UDP-N-acetylmuramoyl-L-alanyl-gamma-D-glutamyl-meso-2,6-diaminopimelate. ATP + UDP-N-acetylmuramoyl-L-alanyl-D-glutamate + meso-2,6-Diaminoheptanedioate <=> ADP + Orthophosphate + UDP-N-acetylmuramoyl-L-alanyl-gamma-D-glutamyl-meso-2,6-diaminopimelate (R02788, EC 6.3.2.13). Catalysed by UDP-N-acetylmuramoyl-L-alanyl-D-glutamate--2,6-diaminopimelate ligase: murE (CD178_02138).
- UDP-N-acetylmuramoyl-L-alanyl-gamma-D-glutamyl-meso-2,6-diaminopimelate + D-Alanyl-D-alanine => UDP-N-acetylmuramoyl-L-alanyl-D-glutamyl-6-carboxy-L-lysyl-D-alanyl-D-alanine. ATP + UDP-N-acetylmuramoyl-L-alanyl-gamma-D-glutamyl-meso-2,6-diaminopimelate + D-Alanyl-D-alanine <=> ADP + Orthophosphate + UDP-N-acetylmuramoyl-L-alanyl-D-glutamyl-6-carboxy-L-lysyl-D-alanyl-D-alanine (R04617, EC 6.3.2.10). Catalysed by UDP-N-acetylmuramoyl-tripeptide--D-alanyl-D-alanine ligase: murF.
- UDP-N-acetylmuramoyl-L-alanyl-D-glutamyl-6-carboxy-L-lysyl-D-alanyl-D-alanine + di-trans,poly-cis-Undecaprenyl phosphate => Undecaprenyl-diphospho-N-acetylmuramoyl-L-alanyl-D-glutamyl-meso-2,6-diaminopimeloyl-D-alanyl-D-alanine. UDP-N-acetylmuramoyl-L-alanyl-D-glutamyl-6-carboxy-L-lysyl-D-alanyl-D-alanine + di-trans,poly-cis-Undecaprenyl phosphate <=> UMP + Undecaprenyl-diphospho-N-acetylmuramoyl-L-alanyl-D-glutamyl-meso-2,6-diaminopimeloyl-D-alanyl-D-alanine (R05630, EC 2.7.8.13). Catalysed by phospho-N-acetylmuramoyl-pentapeptide-transferase: mraY.
- Undecaprenyl-diphospho-N-acetylmuramoyl-L-alanyl-D-glutamyl-meso-2,6-diaminopimeloyl-D-alanyl-D-alanine => Undecaprenyl-diphospho-N-acetylmuramoyl-(N-acetylglucosamine)-L-alanyl-D-glutamyl-meso-2,6-diaminopimeloyl-D-alanyl-D-alanine. Undecaprenyl-diphospho-N-acetylmuramoyl-L-alanyl-D-glutamyl-meso-2,6-diaminopimeloyl-D-alanyl-D-alanine + UDP-N-acetyl-alpha-D-glucosamine <=> Undecaprenyl-diphospho-N-acetylmuramoyl-(N-acetylglucosamine)-L-alanyl-D-glutamyl-meso-2,6-diaminopimeloyl-D-alanyl-D-alanine + UDP (R05032, EC 2.4.1.227). Catalysed by UDP-N-acetylglucosamine--N-acetylmuramyl-(pentapeptide) pyrophosphoryl-undecaprenol N-acetylglucosamine transferase: murG.
- UDP-N-acetyl-3-(1-carboxyvinyl)-D-glucosamine => UDP-N-acetylmuramate. UDP-N-acetylmuramate + NADP+ <=> UDP-N-acetyl-3-(1-carboxyvinyl)-D-glucosamine + NADPH + H+ (R03192, EC 1.3.1.98). Catalysed by UDP-N-acetylmuramate dehydrogenase: murB.
- D-Alanine <=> D-Alanyl-D-alanine. ATP + 2 D-Alanine <=> ADP + Orthophosphate + D-Alanyl-D-alanine (R01150, EC 6.3.2.4). Catalysed by D-alanine-D-alanine ligase: ddlB (CD178_02130).
- trans,trans-Farnesyl diphosphate => di-trans,poly-cis-Undecaprenyl diphosphate. trans,trans-Farnesyl diphosphate + 8 Isopentenyl diphosphate <=> di-trans,poly-cis-Undecaprenyl diphosphate + 8 Diphosphate (R06447, EC 2.5.1.31). Catalysed by undecaprenyl diphosphate synthase: ispU (CD178_00496).
- di-trans,poly-cis-Undecaprenyl diphosphate => di-trans,poly-cis-Undecaprenyl phosphate. di-trans,poly-cis-Undecaprenyl diphosphate + H2O <=> di-trans,poly-cis-Undecaprenyl phosphate + Orthophosphate (R05627, EC 3.6.1.27). Catalysed by undecaprenyl-diphosphatase: uppP (CD178_02230).

## Other genes on the map
- ftsI (CD178_02139): Peptidoglycan synthase FtsI [K03587; EC 3.4.16.4]
- ftsW (CD178_02134): Lipid II flippase FtsW [K03588; EC 2.4.99.28]
- mrcA (CD178_00992): Penicillin-binding protein 1A [K05366; EC 2.4.99.28, 3.4.16.4]
- spoVD (CD178_00648): Stage V sporulation protein D [K05515; EC 3.4.16.4]
- mrdB (CD178_00647): Rod shape-determining protein RodA [K05837; EC 2.4.99.28]
- dacF (CD178_01776): D-alanyl-D-alanine carboxypeptidase DacF precursor [K07258; EC 3.4.16.4]
- dacA (CD178_02235): D-alanyl-D-alanine carboxypeptidase DacA precursor [K07258; EC 3.4.16.4]
